AGORA2 Longibaculum muris DSM 29487: Alanine and aspartate metabolism
Organism: Longibaculum muris DSM 29487
8 reactions and 14 genes.
Reactions are grouped by the subsystem they have in other AGORA2 strains.

- L-alanine ⇌ D-alanine in the cytoplasm. Alanine Racemase (EC 5.1.1.1), encoded by Longibaculum_muris_DSM_29487__.RAST.CDS.481 or Longibaculum_muris_DSM_29487__.RAST.CDS.1684 or Longibaculum_muris_DSM_29487__.RAST.CDS.1683.
- 2 D-alanine + ATP → ADP + D-Alanyl-D-alanine + H+ + phosphate in the cytoplasm. D-alanine--D-alanine ligase (EC 6.3.2.4), no gene assigned.
- N(omega)-(L-Arginino)succinate ⇌ L-arginine + Fumarate in the cytoplasm. Argininosuccinate Lyase (EC 4.3.2.1), encoded by Longibaculum_muris_DSM_29487__.RAST.CDS.1263.
- L-aspartate + ATP + L-citrulline → AMP + N(omega)-(L-Arginino)succinate + H+ + Diphosphate in the cytoplasm. Argininosuccinate Synthase (EC 6.3.4.5), encoded by Longibaculum_muris_DSM_29487__.RAST.CDS.1264.
- L-aspartate + ATP + L-glutamine + H2O → AMP + L-asparagine + L-glutamate + H+ + Diphosphate in the cytoplasm. Asparagine Synthase (Glutamine-Hydrolysing) (EC 6.3.5.4), encoded by Longibaculum_muris_DSM_29487__.RAST.CDS.1506 or Longibaculum_muris_DSM_29487__.RAST.CDS.1321 or Longibaculum_muris_DSM_29487__.RAST.CDS.2310.
- L-asparagine + H2O → L-aspartate + Ammonium in the cytoplasm. L-Asparagine Amidohydrolase / Cyanoamino Acid Metabolism / Nitrogen Metabolism Ec:3.5.1.1 Ec:3.5.1.38, encoded by Longibaculum_muris_DSM_29487__.RAST.CDS.2510.
- L-aspartate + ATP + Ammonium → AMP + L-asparagine + H+ + Diphosphate in the cytoplasm. asparagine synthetase (EC 6.3.1.1), encoded by Longibaculum_muris_DSM_29487__.RAST.CDS.1516.
- 2-Oxoglutarate + L-aspartate ⇌ L-glutamate + Oxaloacetate in the cytoplasm. Aspartate Transaminase (EC 2.6.1.1), encoded by Longibaculum_muris_DSM_29487__.RAST.CDS.2578 or Longibaculum_muris_DSM_29487__.RAST.CDS.2558 or Longibaculum_muris_DSM_29487__.RAST.CDS.1056 or Longibaculum_muris_DSM_29487__.RAST.CDS.1824.

Genes: Longibaculum_muris_DSM_29487__.RAST.CDS.481, Longibaculum_muris_DSM_29487__.RAST.CDS.1684, Longibaculum_muris_DSM_29487__.RAST.CDS.1683, Longibaculum_muris_DSM_29487__.RAST.CDS.1263, Longibaculum_muris_DSM_29487__.RAST.CDS.1264, Longibaculum_muris_DSM_29487__.RAST.CDS.1506, Longibaculum_muris_DSM_29487__.RAST.CDS.1321, Longibaculum_muris_DSM_29487__.RAST.CDS.2310, Longibaculum_muris_DSM_29487__.RAST.CDS.1516, Longibaculum_muris_DSM_29487__.RAST.CDS.2578, Longibaculum_muris_DSM_29487__.RAST.CDS.2558, Longibaculum_muris_DSM_29487__.RAST.CDS.1056, Longibaculum_muris_DSM_29487__.RAST.CDS.1824, Longibaculum_muris_DSM_29487__.RAST.CDS.2510